MapMan bin: RNA processing > organelle machinery > RNA modification > C-to-U RNA editing > PPR-type RNA editing factor activities > RNA editing factor (DYW7)
Species: Malus domestica
Database: MapMan bin assignment (PLAZA 5.0)
Identifier: 16.11.3.3.4.32
Parent bin: RNA processing > organelle machinery > RNA modification > C-to-U RNA editing > PPR-type RNA editing factor activities

Genes assigned to this bin (2):
- MD08G1023800
- MD15G1021300
